# RNA processing > organelle machinery > pre-mRNA splicing > plastidial RNA splicing

Organism: Medicago truncatula
Source: MapMan bin assignment (PLAZA 5.0)

RNA processing > organelle machinery > pre-mRNA splicing > plastidial RNA splicing > group-II intron splicing (19):
Medtr0002s0390, Medtr0004s0610, Medtr1g051205, Medtr2g100660, Medtr3g035685, Medtr4g051280, Medtr4g064917, Medtr4g095410, Medtr5g016070, Medtr5g036660, Medtr5g068170, Medtr5g068860, Medtr7g021760, Medtr7g082240, Medtr7g117270, Medtr8g069825, Medtr8g095500, Medtr8g102850, Medtr8g103890

RNA processing > organelle machinery > pre-mRNA splicing > plastidial RNA splicing > splicing factor (CFM2) (1):
- Medtr6g008410

RNA processing > organelle machinery > pre-mRNA splicing > plastidial RNA splicing > splicing factor (CFM3) (2):
- Medtr1g075190
- Medtr1g475240

RNA processing > organelle machinery > pre-mRNA splicing > plastidial RNA splicing > splicing factor (OTP51) (2):
Medtr1g026035, Medtr0381s0010

RNA processing > organelle machinery > pre-mRNA splicing > plastidial RNA splicing > splicing factor (OTP70) (1):
- Medtr3g063220

RNA processing > organelle machinery > pre-mRNA splicing > plastidial RNA splicing > splicing factor (HPE1) (1):
- Medtr5g035330

Identifier: 16.11.4.1
Parent bin: RNA processing > organelle machinery > pre-mRNA splicing
Child terms with annotated genes: RNA processing > organelle machinery > pre-mRNA splicing > plastidial RNA splicing > group-II intron splicing (19); RNA processing > organelle machinery > pre-mRNA splicing > plastidial RNA splicing > splicing factor (CFM2) (1); RNA processing > organelle machinery > pre-mRNA splicing > plastidial RNA splicing > splicing factor (CFM3) (2); RNA processing > organelle machinery > pre-mRNA splicing > plastidial RNA splicing > splicing factor (OTP51) (2); RNA processing > organelle machinery > pre-mRNA splicing > plastidial RNA splicing > splicing factor (OTP70) (1); RNA processing > organelle machinery > pre-mRNA splicing > plastidial RNA splicing > splicing factor (HPE1) (1)
